A KEGG organism pathway
Organism: Streptomyces aurantiacus (Prokaryotes > Bacteria > Actinomycetota > Streptomyces)
The steps and any description are KEGG's general ones. This genome's genes are matched to them by orthology.

[Reactions]
(6Z,9Z,12Z,15Z,18Z,21Z)-Tetracosahexaenoyl-CoA => (2E,6Z,9Z,12Z,15Z,18Z,21Z)-Tetracosaheptaenoyl-CoA. (6Z,9Z,12Z,15Z,18Z,21Z)-Tetracosahexaenoyl-CoA + Oxygen <=> (2E,6Z,9Z,12Z,15Z,18Z,21Z)-Tetracosaheptaenoyl-CoA + Hydrogen peroxide (R07934, EC 1.3.3.6). Catalysed by acyl-CoA oxidase: GCM10017557_33380.
(6Z,9Z,12Z,15Z,18Z)-Tetracosapentaenoyl-CoA => (2E,6Z,9Z,12Z,15Z,18Z)-Tetracosahexaenoyl-CoA. (6Z,9Z,12Z,15Z,18Z)-Tetracosapentaenoyl-CoA + Oxygen <=> (2E,6Z,9Z,12Z,15Z,18Z)-Tetracosahexaenoyl-CoA + Hydrogen peroxide (R07950, EC 1.3.3.6). Catalysed by acyl-CoA oxidase: GCM10017557_33380.
Palmitoyl-CoA => Hexadecanoic acid. Palmitoyl-CoA + H2O <=> CoA + Hexadecanoic acid (R01274, EC 3.1.2.20). Catalysed by acyl-CoA thioesterase II: GCM10017557_53080, GCM10017557_72940, GCM10017557_77650.
Octadecanoyl-[acyl-carrier protein] => Oleoyl-[acyl-carrier protein]. Octadecanoyl-[acyl-carrier protein] + 2 Reduced ferredoxin + Oxygen + 2 H+ <=> Oleoyl-[acyl-carrier protein] + 2 Oxidized ferredoxin + 2 H2O (R03370, EC 1.14.19.2). Catalysed by acyl-[acyl-carrier protein] desaturase: GCM10017557_11890.
Stearoyl-CoA => Oleoyl-CoA. Stearoyl-CoA + 2 Ferrocytochrome b5 + Oxygen + 2 H+ <=> Oleoyl-CoA + 2 Ferricytochrome b5 + 2 H2O (R02222, EC 1.14.19.1). Catalysed by stearoyl-CoA desaturase (Delta-9 desaturase): GCM10017557_32510.
Palmitoyl-CoA => Palmitoleoyl-CoA. Palmitoyl-CoA + 2 Ferrocytochrome b5 + Oxygen + 2 H+ <=> Palmitoleoyl-CoA + 2 Ferricytochrome b5 + 2 H2O (R12173, EC 1.14.19.1). Catalysed by stearoyl-CoA desaturase (Delta-9 desaturase): GCM10017557_32510.

[Compounds on the reference map, across all species]
Palmitoyl-CoA; Arachidonate; Hexadecanoic acid; Stearoyl-CoA; Oleoyl-CoA; (9Z)-Octadecenoic acid; Oleoyl-[acyl-carrier protein]; Octadecanoic acid; Linoleate; Eicosanoyl-CoA; Linoleoyl-CoA; Arachidonyl-CoA; gamma-Linolenoyl-CoA; Dihomo-gamma-linolenate; 8,11,14-Eicosatrienoyl-CoA; Octadecanoyl-[acyl-carrier protein]; Hexadecanoyl-[acp]; Icosanoic acid; (6Z,9Z,12Z)-Octadecatrienoic acid; (9Z,12Z,15Z)-Octadecatrienoic acid; (5Z,8Z,11Z,14Z,17Z)-Icosapentaenoic acid; (4Z,7Z,10Z,13Z,16Z,19Z)-Docosahexaenoic acid; Docosanoic acid; Erucic acid; Tetracosanoic acid; (15Z)-Tetracosenoic acid; Linoleoyl-[acyl-carrier protein]; alpha-Linolenoyl-ACP; (9Z,12Z,15Z)-Octadecatrienoyl-CoA; (6Z,9Z,12Z,15Z)-Octadecatetraenoyl-CoA; (8Z,11Z,14Z,17Z)-Icosatetraenoyl-CoA; (5Z,8Z,11Z,14Z,17Z)-Icosapentaenoyl-CoA; (7Z,10Z,13Z,16Z,19Z)-Docosapentaenoyl-CoA; (9Z,12Z,15Z,18Z,21Z)-Tetracosapentaenoyl-CoA; (6Z,9Z,12Z,15Z,18Z,21Z)-Tetracosahexaenoyl-CoA; (4Z,7Z,10Z,13Z,16Z,19Z)-Docosahexaenoyl-CoA; (7Z,10Z,13Z,16Z)-Docosatetraenoyl-CoA; (9Z,12Z,15Z,18Z)-Tetracosatetraenoyl-CoA; (6Z,9Z,12Z,15Z,18Z)-Tetracosapentaenoyl-CoA; (4Z,7Z,10Z,13Z,16Z)-Docosapentaenoyl-CoA; (11Z,14Z,17Z)-Icosatrienoyl-CoA; (11Z,14Z)-Icosadienoyl-CoA; (7Z,10Z,13Z,16Z,19Z)-Docosapentaenoic acid; Icosatrienoic acid; Icosadienoic acid; Icosenoic acid; Adrenic acid; Docosanoyl-CoA; Tetracosanoyl-CoA; Icosenoyl-CoA; Docosenoyl-CoA; Tetracosenoyl-CoA; (13Z,16Z)-Docosadienoic acid; (13Z,16Z)-Docosadienoyl-CoA; Ximenoyl-CoA; Palmitoleoyl-CoA; Cerotoyl-CoA; Montanoyl-CoA; (6Z,9Z)-Octadecadienoyl-CoA; (8Z,11Z)-Icosadienoyl-CoA; (5Z,8Z,11Z)-Icosatrienoyl-CoA; (7Z,10Z,13Z)-Docosatrienoyl-CoA; Sapienoyl-CoA; cis-Vaccenoyl-CoA; Paullinoyl-CoA; (11Z,14Z,17Z,20Z,23Z)-Hexacosapentaenoyl-CoA; (13Z,16Z,19Z,22Z,25Z)-Octacosapentaenoyl-CoA; (8Z,11Z,14Z,17Z,20Z,23Z)-Hexacosahexaenoyl-CoA; (10Z,13Z,16Z,19Z,22Z,25Z)-Octacosahexaenoyl-CoA; (11Z,14Z,17Z,20Z)-Hexacosatetraenoyl-CoA; (13Z,16Z,19Z,22Z)-Octacosatetraenoyl-CoA; (8Z,11Z,14Z,17Z,20Z)-Hexacosapentaenoyl-CoA; (10Z,13Z,16Z,19Z,22Z)-Octacosapentaenoyl-CoA; (6Z,9Z)-Hexadecadienoyl-CoA

The pathway described above: Biosynthesis of unsaturated fatty acids - Streptomyces aurantiacus
KEGG pathway sgm01040
Class: Metabolism > Lipid metabolism
